One subsystem of Path2Models BMID000000141526, a genome-scale metabolic model of Mycoplasma conjunctivae (strain ATCC 25834 / HRC/581 / NCTC 10147): 6 reactions and 5 genes.
The model assigns no subsystems; reactions are grouped by the KEGG pathway of their KEGG reaction, so a group may be only a fragment of its pathway. Arrows are two-way because the pipeline did not curate directions.

1. alpha-D-Glucose 6-phosphate ketol-isomerase, EC 5.3.1.9
   beta-D-fructofuranose 6-phosphate(2-) <-> alpha-D-glucose 6-phosphate(2-)  (intracellular)
   Genes: MCJ_007140

2. Protein-N(pai)-phosphohistidine:sugar N(pai)-phosphotransferase, EC 2.7.1.69
   2 H(+) + alpha-D-glucose 6-phosphate(2-) + Protein histidine <-> D-glucopyranose + Protein N(pi)-phospho-L-histidine  (intracellular)
   Genes: MCJ_001950

3. Protein-N(pai)-phosphohistidine:sugar N(pai)-phosphotransferase, EC 2.7.1.69
   2 H(+) + N-acetyl-beta-muramate 6-phosphate + Protein histidine <-> N-acetylmuramate + Protein N(pi)-phospho-L-histidine  (intracellular)
   Genes: MCJ_001950

4. UTP:alpha-D-glucose-1-phosphate uridylyltransferase, EC 2.7.7.9
   H(+) + diphosphate(3-) + UDP-D-glucose(2-) <-> H(+) + UTP (3-) + alpha-D-glucose 1-phosphate(2-)  (intracellular)
   Genes: MCJ_006120

5. D-mannose-6-phosphate aldose-ketose-isomerase, EC 5.3.1.8
   beta-D-fructofuranose 6-phosphate(2-) <-> D-mannopyranose 6-phosphate(2-)  (intracellular)
   Genes: MCJ_005310

6. D-mannose 6-phosphate 1,6-phosphomutase, EC 5.4.2.8
   alpha-D-mannose 1-phosphate(2-) <-> D-mannopyranose 6-phosphate(2-)  (intracellular)
   Genes: MCJ_003910

Genes: MCJ_001950, MCJ_007140, MCJ_006120, MCJ_005310, MCJ_003910

Subsystem: Amino sugar and nucleotide sugar metabolism